A KEGG organism pathway
Organism: Galdieria sulphuraria (Eukaryotes > Plants > Red algae > Bangiophyceae)
The steps and any description are KEGG's general ones. This genome's genes are matched to them by orthology.

Reactions:
- (R)-2-Methylmalate <=> 2-Methylmaleate. (R)-2-Methylmalate <=> 2-Methylmaleate + H2O (R03896, EC 4.2.1.35). Catalysed by 3-isopropylmalate/(R)-2-methylmalate dehydratase large subunit: Gasu_04390; 3-isopropylmalate/(R)-2-methylmalate dehydratase small subunit: Gasu_43500.
- 2-Methylmaleate <=> D-erythro-3-Methylmalate. 2-Methylmaleate + H2O <=> D-erythro-3-Methylmalate (R03898, EC 4.2.1.35). Catalysed by 3-isopropylmalate/(R)-2-methylmalate dehydratase large subunit: Gasu_04390; 3-isopropylmalate/(R)-2-methylmalate dehydratase small subunit: Gasu_43500.

This pathway is C5-Branched dibasic acid metabolism - Galdieria sulphuraria.
KEGG pathway gsl00660
Class: Metabolism > Carbohydrate metabolism
